Sulfur metabolism in Nocardiopsis baichengensis YIM 90130
Subsystem of EMBL GEMs Nocardiopsis baichengensis YIM 90130, a genome-scale metabolic model of Nocardiopsis baichengensis YIM 90130. It holds 6 reactions and 3 genes.
The model file names no subsystems; reactions are grouped by the subsystem or pathway that their identifiers have in BiGG, VMH, KEGG or MetaCyc, so a group may be only a fragment of its pathway.

1. FMNH2 dependent monooxygenase (FDMOtau)
   Reduced FMN + O2 + Taurine -> Aminoacetaldehyde + FMN + H+ + H2O + Sulfite  (cytosol)
   Genes: WP_017556619.1

2. Aminoacetaldehyde oxidation (ALDD31)
   Aminoacetaldehyde + H2O + NAD+ -> Glycine + 2 H+ + NADH  (cytosol)

3. Thiosulfate Reductase (TSULR3e), EC 2.8.1.3
   2 Reduced glutathione + Thiosulfate <-> Oxidized glutathione + Hydrogen sulfide + Sulfite  (cytosol)

4. MSHAMID
   H2O + Bimane conjugated mycothiol (mtb) -> 1D-myo-inositol 2-deoxy-D-glucopyranoside + Acetyl-cystine-bimane  (cytosol)
   Genes: WP_017556546.1

5. Mycothiol synthase (MSHS)
   Acetyl-CoA + Cys-1D-myo-inositol 2-deoxy-D-glucopyranoside -> CoA + Mycothiol (reduced)  (cytosol)
   Genes: WP_017556238.1

6. Metanesulfonate reductase  NADPH2 (MSULR), EC 1.8.2.2
   3 H2O + 3 NADP+ + Methanethiol <-> 4 H+ + Methanesulfonate + 3 NADPH  (cytosol)

Genes: WP_017556619.1, WP_017556546.1, WP_017556238.1